# Cell cycle organisation > cytokinesis > phragmoplast disassembly

Organism: Zoysia japonica ssp. nagirizaki
Source: MapMan bin assignment (PLAZA 5.0)

Cell cycle organisation > cytokinesis > phragmoplast disassembly > NACK-PQR signalling pathway (4):
Zjn_sc00002.1.g05550.1.sm.mkhc, Zjn_sc00016.1.g05900.1.sm.mkhc, Zjn_sc00029.1.g04480.1.am.mkhc, Zjn_sc00071.1.g02400.1.am.mk

Cell cycle organisation > cytokinesis > phragmoplast disassembly > Katanin ATP-dependent microtubule severing complex (4):
Zjn_sc00004.1.g13550.1.sm.mkhc, Zjn_sc00009.1.g09990.1.sm.mkhc, Zjn_sc00023.1.g06630.1.sm.mkhc, Zjn_sc00040.1.g01700.1.sm.mkhc

Identifier: 13.4.4
Parent bin: Cell cycle organisation > cytokinesis
Child terms with annotated genes: Cell cycle organisation > cytokinesis > phragmoplast disassembly > NACK-PQR signalling pathway (4); Cell cycle organisation > cytokinesis > phragmoplast disassembly > Katanin ATP-dependent microtubule severing complex (4)
